Pathway: Valine, leucine and isoleucine biosynthesis - Bacillus pseudomycoides 219298
KEGG pathway bmyc00290
Organism: Bacillus pseudomycoides 219298 (Prokaryotes > Bacteria > Bacilli > Bacillus)
Genes are placed on KEGG's reference pathway by orthology. The organism may not use every step.
Class: Metabolism > Amino acid metabolism

Valine/isoleucine biosynthesis, pyruvate => valine / 2-oxobutanoate => isoleucine (module M00019, complete in this genome):
Step 1: Pyruvate => (S)-2-Acetolactate. (S)-2-Acetolactate + CO2 <=> 2 Pyruvate (R00226, EC 2.2.1.6). Catalysed by acetolactate synthase I/II/III large subunit: alsS (DJ92_3445), ilvB (DJ92_4047), ilvB (DJ92_4387); acetolactate synthase I/III small subunit: ilvN (DJ92_4048), ilvN (DJ92_4388).
Step 2: (S)-2-Acetolactate <=> 3-Hydroxy-3-methyl-2-oxobutanoic acid (R05071, EC 1.1.1.86). Catalysed by ketol-acid reductoisomerase: ilvC (DJ92_4049), ilvC (DJ92_4389).
Step 3: 3-Hydroxy-3-methyl-2-oxobutanoic acid <=> (R)-2,3-Dihydroxy-3-methylbutanoate. (R)-2,3-Dihydroxy-3-methylbutanoate + NADP+ <=> 3-Hydroxy-3-methyl-2-oxobutanoic acid + NADPH + H+ (R04440, EC 1.1.1.86). Catalysed by ketol-acid reductoisomerase: ilvC.
  Alternative to steps 2-3: (S)-2-Acetolactate => (R)-2,3-Dihydroxy-3-methylbutanoate. (R)-2,3-Dihydroxy-3-methylbutanoate + NADP+ <=> (S)-2-Acetolactate + NADPH + H+ (R04439, EC 1.1.1.86). Catalysed by ketol-acid reductoisomerase: ilvC.
Step 4: (R)-2,3-Dihydroxy-3-methylbutanoate => 3-Methyl-2-oxobutanoic acid. (R)-2,3-Dihydroxy-3-methylbutanoate <=> 3-Methyl-2-oxobutanoic acid + H2O (R04441, EC 4.2.1.9). Catalysed by dihydroxy-acid dehydratase: ilvD (DJ92_4390).
Step 5: 3-Methyl-2-oxobutanoic acid => L-Valine. L-Valine + 2-Oxoglutarate <=> 3-Methyl-2-oxobutanoic acid + L-Glutamate (R01214, EC 2.6.1.42). Catalysed by branched-chain amino acid aminotransferase: ilvE (DJ92_4046), ilvE (DJ92_4386).
Step 6: New starting compound: 2-Oxobutanoate => (S)-2-Aceto-2-hydroxybutanoate. Pyruvate + 2-Oxobutanoate <=> (S)-2-Aceto-2-hydroxybutanoate + CO2 (R08648, EC 2.2.1.6). Catalysed by acetolactate synthase I/II/III large subunit: alsS, ilvB; acetolactate synthase I/III small subunit: ilvN.
Step 7: (S)-2-Aceto-2-hydroxybutanoate <=> (R)-3-Hydroxy-3-methyl-2-oxopentanoate (R05069, EC 1.1.1.86). Catalysed by ketol-acid reductoisomerase: ilvC.
Step 8: (R)-3-Hydroxy-3-methyl-2-oxopentanoate <=> (R)-2,3-Dihydroxy-3-methylpentanoate. (R)-2,3-Dihydroxy-3-methylpentanoate + NADP+ <=> (R)-3-Hydroxy-3-methyl-2-oxopentanoate + NADPH + H+ (R05068, EC 1.1.1.86). Catalysed by ketol-acid reductoisomerase: ilvC.
Step 9: (R)-2,3-Dihydroxy-3-methylpentanoate => (S)-3-Methyl-2-oxopentanoic acid. (R)-2,3-Dihydroxy-3-methylpentanoate <=> (S)-3-Methyl-2-oxopentanoic acid + H2O (R05070, EC 4.2.1.9). Catalysed by dihydroxy-acid dehydratase: ilvD.
Step 10: (S)-3-Methyl-2-oxopentanoic acid => L-Isoleucine. L-Isoleucine + 2-Oxoglutarate <=> (S)-3-Methyl-2-oxopentanoic acid + L-Glutamate (R02199, EC 2.6.1.42). Catalysed by branched-chain amino acid aminotransferase: ilvE.

Leucine biosynthesis, 2-oxoisovalerate => 2-oxoisocaproate (module M00432, complete in this genome):
Step 1: 3-Methyl-2-oxobutanoic acid + Acetyl-CoA => alpha-Isopropylmalate. alpha-Isopropylmalate + CoA <=> Acetyl-CoA + 3-Methyl-2-oxobutanoic acid + H2O (R01213, EC 2.3.3.13). Catalysed by 2-isopropylmalate synthase: leuA (DJ92_4050).
Step 2: alpha-Isopropylmalate <=> (2R,3S)-3-Isopropylmalate. alpha-Isopropylmalate <=> 2-Isopropylmaleate + H2O (R03968, EC 4.2.1.33). Catalysed by 3-isopropylmalate/(R)-2-methylmalate dehydratase large subunit: leuC (DJ92_4052); 3-isopropylmalate/(R)-2-methylmalate dehydratase small subunit: leuD (DJ92_4053). Then: (2R,3S)-3-Isopropylmalate <=> 2-Isopropylmaleate + H2O (R04001, EC 4.2.1.33). Catalysed by 3-isopropylmalate/(R)-2-methylmalate dehydratase large subunit: leuC; 3-isopropylmalate/(R)-2-methylmalate dehydratase small subunit: leuD.
Step 3: (2R,3S)-3-Isopropylmalate => 4-Methyl-2-oxopentanoate. (2R,3S)-3-Isopropylmalate + NAD+ <=> (2S)-2-Isopropyl-3-oxosuccinate + NADH + H+ (R04426, EC 1.1.1.85). Catalysed by 3-isopropylmalate dehydrogenase: leuB (DJ92_4051). Then: 4-Methyl-2-oxopentanoate + CO2 <=> (2S)-2-Isopropyl-3-oxosuccinate (R01652). Non-enzymatic.

Isoleucine biosynthesis, pyruvate => 2-oxobutanoate (module M00535, partly present):
Step 1: Pyruvate => (R)-2-Methylmalate. Reaction R07399. No gene is listed for this step.
Step 2: (R)-2-Methylmalate => 2-Methylmaleate. (R)-2-Methylmalate <=> 2-Methylmaleate + H2O (R03896, EC 4.2.1.35). Catalysed by 3-isopropylmalate/(R)-2-methylmalate dehydratase large subunit: leuC; 3-isopropylmalate/(R)-2-methylmalate dehydratase small subunit: leuD.
Step 3: 2-Methylmaleate => D-erythro-3-Methylmalate. 2-Methylmaleate + H2O <=> D-erythro-3-Methylmalate (R03898, EC 4.2.1.35). Catalysed by 3-isopropylmalate/(R)-2-methylmalate dehydratase large subunit: leuC; 3-isopropylmalate/(R)-2-methylmalate dehydratase small subunit: leuD.
Step 4: D-erythro-3-Methylmalate => 2-Oxobutanoate. 2-Oxobutanoate + CO2 + NADH + H+ <=> D-erythro-3-Methylmalate + NAD+ (R00994, EC 1.1.1.85). Catalysed by 3-isopropylmalate dehydrogenase: leuB.

Further reactions:
  L-Threonine => 2-Oxobutanoate. L-Threonine <=> 2-Oxobutanoate + Ammonia (R00996, EC 4.3.1.19). Catalysed by threonine dehydratase: ilvA (DJ92_3010), ilvA (DJ92_3574), ilvA (DJ92_4391).
  3-Methyl-2-oxobutanoic acid => L-Valine. L-Valine + H2O + NAD+ <=> 3-Methyl-2-oxobutanoic acid + Ammonia + NADH + H+ (R01434, EC 1.4.1.9). Catalysed by leucine dehydrogenase: ldh (DJ92_1264).
  (S)-3-Methyl-2-oxopentanoic acid => L-Isoleucine. L-Isoleucine + NAD+ + H2O <=> (S)-3-Methyl-2-oxopentanoic acid + Ammonia + NADH + H+ (R02196, EC 1.4.1.9). Catalysed by leucine dehydrogenase: ldh.
  L-Leucine <=> 4-Methyl-2-oxopentanoate. L-Leucine + H2O + NAD+ <=> 4-Methyl-2-oxopentanoate + Ammonia + NADH + H+ (R01088, EC 1.4.1.9). Catalysed by leucine dehydrogenase: ldh.
  L-Leucine <=> 4-Methyl-2-oxopentanoate. L-Leucine + 2-Oxoglutarate <=> 4-Methyl-2-oxopentanoate + L-Glutamate (R01090, EC 2.6.1.42). Catalysed by branched-chain amino acid aminotransferase: ilvE.

Modules complete in this genome:
  Valine/isoleucine biosynthesis, pyruvate => valine / 2-oxobutanoate => isoleucine (M00019)
  Isoleucine biosynthesis, threonine => 2-oxobutanoate => isoleucine (M00570)
  Leucine biosynthesis, 2-oxoisovalerate => 2-oxoisocaproate (M00432)
